Organism: Thiosulfativibrio zosterae. Proteins placed by automatic annotation (unreviewed entries).

Sub-pathway: iminoaspartate from L-aspartate (oxidase route)
Step 1 of 1: L-aspartate oxidase (EC 1.4.3.16). Genes: nadB (THMIRHAT_12150, A0A6F8PMY6)
  L-aspartate + O2 = iminosuccinate + H2O2 [RHEA:25876]

Sub-pathway: quinolinate from iminoaspartate
Step 1 of 1: quinolinate synthase (EC 2.5.1.72). Genes: nadA (THMIRHAT_14950, A0A6F8PNQ9)
  iminosuccinate + dihydroxyacetone phosphate = quinolinate + phosphate + 2 H2O + H(+) [RHEA:25888]

Sub-pathway: nicotinate D-ribonucleotide from quinolinate
Step 1 of 1: nicotinate-nucleotide diphosphorylase (carboxylating) (EC 2.4.2.19). Genes: nadC (THMIRHAT_12380, A0A6F8PN06)
  nicotinate beta-D-ribonucleotide + CO2 + diphosphate = quinolinate + 5-phospho-alpha-D-ribose 1-diphosphate + 2 H(+) [RHEA:12733]

Sub-pathway: deamido-NAD(+) from nicotinate D-ribonucleotide
Step 1 of 1: nicotinate-nucleotide adenylyltransferase (EC 2.7.7.18). Genes: nadD (THMIRHAT_18330, A0A6F8PPX6)
  nicotinate beta-D-ribonucleotide + ATP + H(+) = deamido-NAD(+) + diphosphate [RHEA:22860]

Sub-pathway: NAD(+) from deamido-NAD(+) (L-Gln route)
Step 1 of 1: NAD(+) synthase (glutamine-hydrolyzing) (EC 6.3.5.1). Genes: nadE (THMIRHAT_12360, A0A6F8PNC1)
  deamido-NAD(+) + L-glutamine + ATP + H2O = L-glutamate + AMP + diphosphate + NAD(+) + H(+) [RHEA:24384]

Pathway: NAD(+) biosynthesis (cofactor biosynthesis) in Thiosulfativibrio zosterae.
